Pyrimidine salvage in Thermosipho africanus TCF52B

Genome GCF_000021285.1 (Thermotogota); 8 of 11 orthologous groups present.

- Cdd, Cytidine deaminase (COG0295; EC 3.5.4.5): THA_RS08940 (WP_012580401.1, 129 aa)
- SsnA, Cytosine deaminase (COG0402; EC 3.5.4.1): THA_RS00125 (WP_012579300.1, 452 aa), THA_RS01765 (WP_004104030.1, 427 aa), THA_RS09560 (WP_012580472.1, 413 aa)
- Upp, Uracil phosphoribosyltransferase (COG0035; EC 2.4.2.9): THA_RS08615 (WP_041427236.1, 210 aa)
- PyrR, Uracil phosphoribosyltransferase (COG2065; EC 2.4.2.9): THA_RS08745 (WP_012580378.1, 176 aa)
- Udk, Uridine kinase (COG0572; EC 2.7.1.48): THA_RS00500 (WP_012579347.1, 558 aa), THA_RS07615 (WP_004102032.1, 204 aa)
- DeoA, Thymidine phosphorylase (COG0213; EC 2.4.2.4): THA_RS00680 (WP_012579369.1, 434 aa)
- NrdA, Ribonucleotide reductase alpha subunit (COG0209; EC 1.17.4.1): THA_RS03440 (WP_012579719.1, 838 aa)
- Tdk, Thymidine kinase (COG1435; EC 2.7.1.21): THA_RS08575 (WP_004102555.1, 186 aa)
Not found in this genome: NrdB (COG0208), Udp (COG2820), URH1 (COG1957)
